One subsystem of EMBL GEMs Mycobacterium brisbanense JCM15654, a genome-scale metabolic model of Mycobacterium brisbanense JCM15654: 5 reactions and 3 genes.
The model file names no subsystems; reactions are grouped by the subsystem or pathway that their identifiers have in BiGG, VMH, KEGG or MetaCyc, so a group may be only a fragment of its pathway.

- O2 + Catechol => 2-Hydroxymuconate semialdehyde in the cytosol. Catechol 2 3 dioxygenase (EC 1.13.11.2), no gene assigned.
- H2O + NAD+ + 2-Hydroxymuconate semialdehyde => 3 H+ + NADH + 2-Hydroxymuconate in the cytosol. 2 Hydroxymuconate semialdehyde (EC 1.2.1.85), encoded by WP_062829085.1.
- 2-Hydroxymuconate <=> 4-oxalocrotonate in the cytosol. 4 oxalocrotonate tautomerase (EC 5.3.2.6), no gene assigned.
- H+ + 4-oxalocrotonate => CO2 + 2-Oxopent-4-enoate in the cytosol. 4 oxalocrotonate decarboxylase, encoded by WP_062830581.1.
- H2O + 2-Hydroxymuconate semialdehyde => Formate + 2 H+ + 2-Oxopent-4-enoate in the cytosol. 2 hydroxymuconic semi aldehyde (EC 3.7.1.9), encoded by WP_062832283.1.

Genes: WP_062830581.1, WP_062829085.1, WP_062832283.1

Subsystem: Aromatic Compounds Degradation, Toluene Pathway